Organism: Thermonema lapsum. Proteins placed by automatic annotation (unreviewed entries).

Sub-pathway: S-adenosyl-L-methionine from L-methionine
Step 1 of 1: methionine adenosyltransferase (EC 2.5.1.6). Genes: metK (FHS56_001962, A0A846MSP1)
  L-methionine + ATP + H2O = S-adenosyl-L-methionine + phosphate + diphosphate [RHEA:21080]

Pathway: S-adenosyl-L-methionine biosynthesis (amino-acid biosynthesis) in Thermonema lapsum.
